# beta-Lactam resistance - Anaerohalosphaera lusitana
KEGG pathway alus01501
Organism: Anaerohalosphaera lusitana (Prokaryotes > Bacteria > Planctomycetota > Anaerohalosphaera)
Derived from the reference map by orthology, which does not show that the pathway is active here.
Class: Human Diseases > Drug resistance: antimicrobial

## Interactions and regulation (reference wiring, genes placed by orthology)
beta-Lactam antibiotics inhibits pbpA and the complex of bepG + bepF + tolC/STSP2_02909 [tolC].

## Genes
blaI (STSP2_03189): Regulatory protein BlaI [K02171]
bepF (STSP2_03225): Efflux pump periplasmic linker BepF [K03585]
bepG (STSP2_03224): Efflux pump membrane transporter BepG [K18138]
tolC (STSP2_02614): Outer membrane protein TolC precursor [K12340]
STSP2_02909: outer membrane channel protein [K12340]
pbpA (STSP2_03320): Penicillin-binding protein [K05515; EC 3.4.16.4]
blaR1 (STSP2_03188): Regulatory protein BlaR1
